MapMan bin: Cellular respiration > glycolysis > cytosolic glycolysis > glyceraldehyde 3-phosphate dehydrogenase activities > NAD-dependent glyceraldehyde 3-phosphate dehydrogenase
Species: Calamus simplicifolius
Database: MapMan bin assignment (PLAZA 5.0)
Identifier: 2.1.1.4.1
Parent bin: Cellular respiration > glycolysis > cytosolic glycolysis > glyceraldehyde 3-phosphate dehydrogenase activities

Genes assigned to this bin (1):
- CALSI_Maker00017092
